Organism: Malus domestica
Source: MapMan bin assignment (PLAZA 5.0) (part 2 of 2)

Transcriptional regulation, continued:
MD13G1120300 MD09G1134600 MD01G1090900 MD04G1033000 MD07G1047300 MD01G1092800 MD07G1307600 MD05G1024500 MD13G1061900 MD11G1172700 MD12G1041000 MD03G1076200 MD03G1159800 MD01G1070000 MD03G1096400 MD09G1003800 MD03G1016500 MD09G1009100 MD03G1283900 MD07G1073200 MD06G1013600 MD16G1268900 MD11G1213500 MD05G1072700 MD05G1158700
MD17G1086000 MD15G1263000 MD13G1040000 MD10G1159600 MD06G1010400 MD13G1236500 MD14G1098800 MD04G1167700 MD03G1255100 MD00G1125100 MD06G1199400 MD15G1395800 MD11G1029500 MD03G1231800 MD10G1227600 MD01G1206800 MD08G1149200 MD08G1174200 MD08G1222300 MD02G1180000 MD06G1194900 MD10G1125700 MD05G1222100 MD16G1048700 MD14G1091900
MD01G1139000 MD10G1291300 MD04G1138100 MD05G1276500 MD11G1040000 MD10G1276200 MD11G1028800 MD07G1101000 MD13G1064700 MD08G1192900 MD01G1200200 MD10G1275800 MD12G1153600 MD12G1066400 MD07G1224600 MD02G1265300 MD07G1117000 MD12G1156800 MD10G1193400 MD02G1110700 MD02G1114900 MD05G1364400 MD09G1121600 MD15G1334900 MD14G1201600
MD06G1157300 MD05G1194300 MD03G1106400 MD10G1231100 MD16G1069000 MD12G1198600 MD12G1177200 MD12G1078400 MD08G1117700 MD06G1032300 MD08G1121300 MD10G1288300 MD09G1224100 MD13G1121500 MD08G1021500 MD02G1165000 MD15G1209400 MD10G1030400 MD09G1042900 MD08G1016200 MD07G1257800 MD12G1060200 MD17G1128300 MD00G1126800 MD05G1288000
MD02G1210200 MD11G1254000 MD06G1167200 MD07G1285700 MD15G1206700 MD11G1195600 MD09G1073600 MD15G1250200 MD17G1272200 MD08G1039600 MD05G1198800 MD03G1297100 MD13G1045700 MD17G1073900 MD11G1123400 MD03G1043000 MD13G1039900 MD01G1237300 MD01G1215300 MD06G1111100 MD05G1224100 MD14G1147200 MD01G1197600 MD07G1153300 MD03G1188900
MD14G1123000 MD04G1105600 MD05G1049900 MD04G1088100 MD08G1250000 MD04G1227900 MD05G1042100 MD16G1234700 MD14G1217100 MD13G1074300 MD02G1076000 MD07G1285100 MD16G1047300 MD14G1056300 MD15G1411200 MD01G1111300 MD15G1266900 MD05G1361600 MD15G1061000 MD02G1029700 MD17G1010300 MD04G1244100 MD07G1213500 MD06G1193600 MD12G1096400
MD07G1061400 MD15G1062400 MD00G1116400 MD12G1136900 MD13G1193900 MD00G1146200 MD07G1054100 MD17G1050900 MD02G1080200 MD16G1076100 MD00G1000500 MD12G1079800 MD06G1125700 MD07G1234700 MD04G1224700 MD13G1239100 MD06G1129500 MD15G1015400 MD00G1095900 MD01G1095100 MD07G1053800 MD12G1129000 MD01G1021600 MD15G1216000 MD11G1054000
MD08G1086500 MD16G1271400 MD00G1189200 MD10G1094700 MD04G1203300 MD17G1185900 MD08G1035400 MD08G1227200 MD12G1110500 MD05G1361000 MD06G1159200 MD15G1283700 MD03G1171800 MD15G1060100 MD11G1132400 MD15G1396500 MD13G1059500 MD03G1135600 MD16G1157900 MD04G1042000 MD01G1208900 MD16G1132200 MD06G1215800 MD13G1063900 MD05G1083300
MD13G1162100 MD13G1122100 MD02G1297800 MD14G1006900 MD07G1060400 MD05G1058700 MD15G1204700 MD10G1292400 MD02G1134500 MD06G1236500 MD08G1015500 MD06G1147900 MD07G1106200 MD16G1151000 MD01G1193300 MD16G1002500 MD14G1238900 MD16G1069500 MD16G1071600 MD07G1042100 MD15G1417900 MD17G1060200 MD06G1070100 MD15G1284900 MD10G1293000
MD15G1359400 MD10G1292200 MD16G1060400 MD06G1063800 MD11G1022400 MD04G1175600 MD03G1237600 MD10G1297900 MD05G1113000 MD11G1269800 MD05G1037100 MD10G1184800 MD17G1132600 MD07G1097300 MD10G1229000 MD02G1145300 MD15G1407500 MD02G1312700 MD08G1196300 MD07G1192000 MD09G1139500 MD07G1052500 MD15G1159800 MD01G1074700 MD00G1081800
MD13G1046600 MD11G1113200 MD04G1067900 MD01G1017100 MD02G1136500 MD13G1108300 MD10G1086900 MD16G1248700 MD00G1043300 MD13G1013100 MD11G1215600 MD15G1013200 MD05G1213800 MD11G1146200 MD13G1239700 MD06G1124400 MD08G1096000 MD09G1192800 MD10G1187700 MD13G1084100 MD01G1130800 MD05G1001000 MD00G1031600 MD05G1179400 MD13G1013000
MD15G1381700 MD11G1047900 MD01G1056200 MD07G1178900 MD15G1208000 MD07G1162400 MD02G1152500 MD15G1227400 MD03G1089100 MD12G1061900 MD03G1190300 MD02G1040200 MD03G1280400 MD02G1301400 MD14G1179000 MD10G1100500 MD14G1203200 MD15G1430600 MD05G1182300 MD03G1188800 MD04G1163400 MD03G1212600 MD13G1017800 MD07G1073100 MD12G1063900
MD06G1048100 MD06G1204000 MD13G1185200 MD15G1185400 MD09G1278600 MD14G1190300 MD05G1144700 MD00G1007700 MD13G1078300 MD14G1097400 MD03G1169400 MD11G1249800 MD01G1037100 MD01G1176700 MD15G1220400 MD08G1192300 MD14G1094100 MD01G1155800 MD02G1188800 MD06G1187600 MD05G1074600 MD13G1034100 MD16G1076000 MD01G1094500 MD03G1115100
MD05G1136100 MD03G1088900 MD15G1116100 MD16G1058500 MD00G1098000 MD15G1267600 MD11G1170300 MD12G1120300 MD02G1315600 MD05G1107900 MD13G1209600 MD05G1312400 MD05G1198900 MD00G1007800 MD16G1043500 MD07G1131000 MD12G1000800 MD17G1099000 MD03G1132800 MD16G1280600 MD04G1154300 MD06G1100500 MD05G1091400 MD15G1267800 MD14G1137900
MD04G1224400 MD03G1099300 MD05G1204400 MD06G1153500 MD11G1079000 MD17G1186900 MD10G1185000 MD09G1018000 MD05G1352500 MD17G1190000 MD14G1155500 MD00G1116300 MD13G1269700 MD09G1209300 MD14G1227500 MD06G1053100 MD06G1088700 MD01G1089300 MD17G1227000 MD15G1302900 MD01G1002300 MD15G1129100 MD11G1136800 MD03G1118500 MD09G1195800
MD13G1056300 MD05G1122900 MD08G1216000 MD15G1145100 MD11G1186500 MD14G1106900 MD03G1004500 MD13G1046100 MD10G1238700 MD05G1171400 MD15G1092500 MD12G1032000 MD03G1243700 MD07G1025300 MD14G1190600 MD13G1022100 MD15G1247000 MD15G1037400 MD02G1133000 MD06G1090000 MD10G1055000 MD07G1285200 MD01G1193500 MD08G1198900 MD16G1121900
MD07G1011300 MD13G1141400 MD06G1033700 MD11G1007500 MD09G1107300 MD14G1201900 MD16G1079400 MD08G1081400 MD07G1057700 MD07G1146900 MD09G1266200 MD17G1191000 MD17G1119500 MD05G1156300 MD07G1147100 MD09G1126000 MD15G1215100 MD00G1108900 MD04G1228800 MD13G1224400 MD14G1241600 MD03G1116700 MD09G1139300 MD03G1171700 MD16G1199200
MD06G1211100 MD15G1369700 MD14G1213400 MD15G1330400 MD06G1013200 MD15G1207900 MD00G1056300 MD12G1103000 MD11G1316800 MD15G1081800 MD02G1243800 MD09G1051100 MD07G1233200 MD15G1392100 MD05G1134500 MD05G1311400 MD10G1187300 MD17G1127000 MD15G1230800 MD11G1118500 MD02G1096100 MD07G1140900 MD14G1198000 MD04G1112800 MD10G1198400
MD06G1119900 MD10G1041500 MD11G1255700 MD04G1129500 MD04G1104100 MD07G1143800 MD17G1047700 MD13G1002700 MD16G1035900 MD03G1166900 MD01G1130900 MD07G1261100 MD05G1176000 MD02G1298400 MD11G1229500 MD15G1213400 MD14G1017600 MD05G1336600 MD14G1197100 MD08G1075500 MD03G1047900 MD16G1109700 MD15G1015000 MD00G1083100 MD09G1183700
MD12G1124800 MD15G1377800 MD13G1199500 MD05G1238400 MD08G1153600 MD07G1173900 MD04G1069700 MD05G1277500 MD02G1285800 MD02G1173400 MD09G1261200 MD01G1192400 MD03G1255200 MD05G1030600 MD10G1089300 MD12G1024300 MD08G1071000 MD06G1035500 MD08G1077100 MD02G1170800 MD05G1204300 MD00G1056200 MD08G1224600 MD05G1311700 MD06G1054800
MD15G1279200 MD10G1188200 MD14G1243700 MD07G1252200 MD07G1138200 MD16G1285500 MD16G1229800 MD10G1046700 MD04G1060200 MD01G1093900 MD15G1079000 MD10G1306300 MD10G1312100 MD15G1121200 MD17G1046200 MD11G1186100 MD01G1144700 MD15G1169300 MD10G1225800 MD11G1151300 MD04G1063600 MD13G1070400 MD15G1066600 MD08G1063600 MD01G1158600
MD02G1174600 MD13G1132900 MD10G1271000 MD11G1006500 MD16G1012300 MD01G1054800 MD10G1144200 MD13G1017100 MD14G1131000 MD09G1240900 MD09G1235100 MD14G1135300 MD14G1137600 MD01G1122500 MD11G1113500 MD09G1193800 MD10G1093200 MD09G1176200 MD09G1048300 MD10G1337200 MD06G1002400 MD06G1051900 MD15G1039600 MD09G1029700 MD00G1156100
MD01G1162900 MD12G1189900 MD04G1069300 MD17G1065100 MD12G1179500 MD05G1201600 MD02G1082000 MD11G1075600 MD05G1144500 MD01G1198700 MD06G1037900 MD16G1126400 MD17G1057900 MD05G1302400 MD06G1199800 MD12G1143500 MD09G1278400 MD10G1041100 MD05G1250100 MD02G1240500 MD00G1104700 MD10G1141800 MD15G1102300 MD07G1266200 MD06G1204300
MD13G1147300 MD07G1226600 MD07G1263400 MD13G1125800 MD04G1046000 MD01G1155000 MD12G1189600 MD11G1259300 MD07G1117200 MD07G1076400 MD06G1067800 MD14G1016900 MD11G1053500 MD06G1158800 MD04G1208700 MD06G1193200 MD03G1135000 MD17G1278000 MD13G1013200 MD16G1029400 MD17G1129100 MD11G1063100 MD14G1105500 MD04G1162600 MD14G1182700
MD13G1155900 MD12G1246000 MD02G1197400 MD02G1315700 MD15G1052600 MD02G1087700 MD04G1006400 MD10G1066000 MD03G1267700 MD10G1290900 MD01G1155900 MD11G1227800 MD06G1184400 MD15G1079400 MD07G1247900 MD08G1013600 MD15G1323400 MD14G1056200 MD08G1240000 MD08G1200900 MD06G1121400 MD09G1079200 MD13G1092400 MD09G1206700 MD16G1256800
MD01G1112400 MD14G1240500 MD15G1353200 MD04G1041900 MD04G1215500 MD00G1137900 MD02G1028200 MD11G1283200 MD09G1147500 MD03G1239100 MD05G1282000 MD06G1025900 MD16G1274800 MD01G1094700 MD08G1183100 MD13G1179800 MD15G1431700 MD14G1150900 MD16G1172800 MD06G1159000 MD15G1288600 MD14G1165500 MD06G1037300 MD04G1219400 MD07G1284200
MD07G1212800 MD02G1208800 MD01G1193800 MD08G1075400 MD14G1141400 MD08G1067700 MD09G1123600 MD08G1172000 MD09G1111200 MD12G1188100 MD07G1180200 MD15G1327300 MD09G1279900 MD12G1245000 MD03G1266300 MD08G1218800 MD06G1181700 MD16G1055200 MD06G1004900 MD10G1243500 MD03G1293200 MD07G1054000 MD06G1057700 MD08G1030000 MD02G1139600
MD07G1140400 MD09G1155200 MD14G1215600 MD17G1112600 MD15G1062900 MD15G1384500 MD10G1048600 MD14G1036100 MD17G1233300 MD08G1070700 MD15G1250700 MD15G1430800 MD12G1040700 MD17G1187300 MD11G1137400 MD15G1051000 MD00G1142400 MD09G1019800 MD13G1072300 MD12G1141900 MD15G1207700 MD04G1100300 MD09G1147600 MD00G1040300 MD14G1052700
MD17G1234400 MD09G1062700 MD03G1183400 MD07G1162800 MD11G1155100 MD01G1091800 MD05G1233100 MD12G1115100 MD00G1001000 MD00G1177200 MD10G1243000 MD10G1309200 MD12G1237500 MD07G1104900 MD14G1163900 MD06G1194500 MD05G1307400 MD03G1110000 MD15G1152100 MD01G1050200 MD14G1030700 MD06G1104100 MD11G1125200 MD01G1237500 MD02G1096700
MD10G1216700 MD01G1113600 MD09G1105200 MD01G1092200 MD10G1104900 MD01G1094800 MD07G1086100 MD05G1022300 MD04G1119600 MD08G1013800 MD10G1000900 MD16G1093200 MD13G1257500 MD08G1039300 MD10G1305700 MD10G1266400 MD11G1063200 MD17G1107000 MD16G1101400 MD11G1167900 MD15G1316300 MD06G1101200 MD13G1159700 MD15G1221100 MD02G1266200
MD15G1134600 MD01G1123300 MD06G1115800 MD16G1247600 MD07G1205600 MD12G1144100 MD03G1114800 MD05G1288300 MD11G1187100 MD08G1207700 MD03G1128200 MD15G1124900 MD03G1152700 MD09G1075200 MD15G1434400 MD15G1030700 MD15G1279500 MD17G1112700 MD17G1214600 MD17G1007400 MD07G1224700 MD02G1295800 MD11G1189300 MD10G1064300 MD17G1011100
MD15G1314000 MD10G1205400 MD02G1151700 MD02G1134000 MD07G1295200 MD06G1051800 MD08G1098200 MD00G1031800 MD15G1025400 MD11G1251800 MD15G1287300 MD17G1073700 MD10G1260700 MD15G1037200 MD12G1034900 MD03G1284300 MD03G1194300 MD12G1013900 MD17G1176100 MD13G1150900 MD03G1143600 MD15G1300900 MD05G1059800 MD06G1234500 MD14G1222200
MD14G1030900 MD06G1040800 MD17G1234200 MD10G1264600 MD09G1265100 MD09G1035100 MD01G1013400 MD12G1199600 MD10G1326500 MD12G1209900 MD17G1157800 MD06G1196100 MD09G1169000 MD06G1091200 MD13G1067600 MD14G1177200 MD11G1258200 MD03G1279700 MD07G1164000 MD15G1275300 MD02G1030900 MD01G1043900 MD15G1331300 MD08G1095900 MD15G1345000
MD00G1059900 MD13G1053800 MD10G1286200 MD09G1160800 MD09G1088700 MD02G1244500 MD09G1008900 MD15G1188000 MD10G1023800 MD04G1043600 MD06G1071100 MD17G1065500 MD14G1146700 MD14G1226400 MD08G1030700 MD13G1128900 MD02G1137000 MD00G1140800 MD08G1200800 MD15G1260000 MD09G1232700 MD17G1217100 MD11G1297900 MD04G1126500 MD17G1195600
MD03G1280100 MD06G1217100 MD02G1247700 MD03G1279200 MD11G1190900 MD02G1076300 MD01G1083000 MD17G1073600 MD08G1206100 MD15G1326800 MD14G1154500 MD09G1051200 MD15G1154300 MD13G1209400 MD05G1098900 MD04G1247700 MD07G1297800 MD07G1174000 MD04G1023500 MD13G1070600 MD09G1005900 MD02G1125100 MD15G1387800 MD08G1238800 MD08G1081300
MD06G1141200 MD15G1417700 MD02G1027500 MD01G1138500 MD11G1097900 MD02G1060200 MD17G1020400 MD17G1223100 MD13G1163300 MD07G1162700 MD15G1400400 MD15G1337600 MD16G1212200 MD16G1234800 MD17G1089700 MD16G1161900 MD04G1186300 MD15G1286600 MD03G1148500 MD05G1301100 MD06G1206800 MD06G1009300 MD02G1086200 MD07G1163100 MD13G1124900
MD10G1125800 MD11G1210700 MD15G1071400 MD06G1138500 MD16G1121200 MD16G1177600 MD05G1265500 MD10G1001200 MD01G1177100 MD06G1235300 MD00G1007900 MD04G1192700 MD06G1208700 MD07G1224400 MD03G1176000 MD05G1282100 MD08G1190500 MD03G1188600 MD16G1035800 MD03G1051600 MD04G1226400 MD01G1082700 MD06G1194100 MD06G1234600 MD04G1080600
MD06G1127800 MD15G1200200 MD11G1229600 MD10G1062100 MD06G1159100 MD08G1075200 MD10G1299900 MD06G1192900 MD08G1030400 MD05G1327500 MD11G1205000 MD12G1022300 MD16G1017900 MD16G1151400 MD01G1215600 MD15G1247800 MD02G1283400 MD16G1049000 MD14G1147100 MD00G1169600 MD06G1114400 MD00G1143500 MD01G1093000 MD04G1161800 MD07G1053500
MD10G1286300 MD05G1299300 MD02G1009000 MD16G1162900 MD11G1121200 MD07G1110400 MD14G1017000 MD09G1008300 MD13G1092300 MD04G1102100 MD07G1151000 MD10G1302500 MD10G1253500 MD13G1159000 MD15G1221400 MD17G1261100 MD16G1053600 MD17G1078600 MD00G1156400 MD14G1165300 MD02G1107900 MD09G1286900 MD13G1070300 MD11G1074200 MD09G1126200
MD11G1164300 MD17G1220600 MD03G1229000 MD11G1099000 MD15G1193100 MD16G1275300 MD06G1046900 MD10G1264500 MD17G1186000 MD01G1177200 MD01G1002500 MD14G1181000 MD08G1147100 MD10G1112300 MD15G1252700 MD14G1066200 MD08G1070900 MD15G1180700 MD07G1163400 MD15G1396300 MD05G1248500 MD02G1189500 MD06G1138800 MD02G1148800 MD11G1098900
MD15G1323500 MD04G1116200 MD15G1097000 MD09G1267100 MD09G1056000 MD02G1087500 MD05G1065100 MD05G1065500 MD01G1113400 MD00G1154800 MD12G1001200 MD15G1344900 MD15G1058700 MD14G1165400 MD01G1092300 MD08G1214100 MD06G1014700 MD09G1084100 MD09G1103400 MD06G1115200 MD02G1194300 MD07G1248600 MD06G1173600 MD17G1250500 MD15G1260900
MD13G1074800 MD00G1112400 MD09G1104700 MD13G1095800 MD17G1286600 MD04G1104700 MD13G1059200 MD16G1148300 MD15G1300200 MD12G1236400 MD14G1021600 MD15G1227300 MD15G1261300 MD14G1120000 MD01G1092500 MD13G1042600 MD16G1159200 MD12G1216800 MD11G1043800 MD06G1228900 MD06G1033400 MD12G1018900 MD00G1060900 MD14G1094700 MD01G1126700
MD08G1147000 MD17G1185400 MD12G1079300 MD03G1023200 MD12G1062600 MD10G1304600 MD06G1054100 MD10G1057000 MD15G1106600 MD09G1016100 MD10G1274200 MD11G1264900 MD16G1218900 MD06G1121000 MD16G1040100 MD07G1306300 MD06G1078000 MD08G1174300 MD15G1387700 MD07G1112200 MD14G1032300 MD16G1218000 MD12G1058400 MD13G1101100 MD16G1158800
MD15G1225800 MD08G1114100 MD06G1133200 MD17G1257000 MD11G1206900 MD02G1156800 MD12G1199700 MD12G1262700 MD01G1234100 MD11G1157700 MD11G1286900 MD11G1314100 MD16G1275500 MD04G1186200 MD01G1196500 MD11G1133000 MD13G1158700 MD17G1237900 MD10G1080800 MD01G1196100 MD11G1041900 MD17G1230100 MD09G1262000 MD14G1137200 MD15G1334200
MD01G1036200 MD08G1021300 MD09G1097700 MD09G1050400 MD05G1023800 MD03G1057400 MD15G1068200 MD07G1181600 MD05G1049100 MD12G1019000 MD03G1114400 MD13G1171200 MD11G1163100 MD11G1306500 MD05G1011200 MD15G1299800 MD15G1093800 MD06G1062800 MD09G1023600 MD06G1229600 MD01G1191700 MD07G1059100 MD15G1387300 MD17G1091100 MD02G1211300
MD10G1149900 MD15G1165700 MD04G1130400 MD05G1055800 MD11G1192400 MD09G1126900 MD03G1235200 MD06G1089800 MD06G1130300 MD16G1139200 MD17G1164400 MD14G1011400 MD10G1163600 MD13G1130700 MD08G1139100 MD15G1360600 MD08G1049600 MD06G1078500 MD03G1127600 MD14G1200200 MD08G1022600 MD15G1365500 MD03G1049900 MD17G1152400 MD05G1049400
MD09G1183300 MD02G1259300 MD02G1201800 MD10G1069900 MD16G1074800 MD00G1162200 MD15G1088000 MD01G1193600 MD15G1071200 MD04G1092400 MD17G1095000 MD04G1008300 MD03G1214700 MD02G1191900 MD01G1088100 MD09G1288900 MD11G1219300 MD11G1017200 MD11G1256400 MD17G1128800 MD17G1226700 MD09G1018200 MD12G1111000 MD17G1107200 MD15G1316100
MD15G1407200 MD10G1063500 MD14G1083700 MD04G1197000 MD01G1084700 MD13G1075000 MD08G1197100 MD17G1149900 MD01G1196600 MD08G1016400 MD12G1244500 MD00G1106300 MD09G1047800 MD00G1117000 MD09G1139600 MD10G1327500 MD02G1075500 MD17G1053600 MD07G1152600 MD15G1192000 MD13G1184300 MD16G1014800 MD05G1040600 MD08G1224700 MD13G1141300
MD15G1103400 MD06G1026200 MD12G1243400 MD10G1150000 MD10G1153200 MD17G1029300 MD10G1074400 MD07G1061800 MD14G1035600 MD14G1089200 MD15G1337100 MD05G1139000 MD14G1235800 MD16G1283200 MD02G1196100 MD03G1255000 MD16G1052300 MD03G1129100 MD02G1309800 MD16G1120300 MD09G1212700 MD09G1073900 MD05G1249100 MD10G1068000 MD10G1055900
MD15G1294600 MD08G1077000 MD02G1202500 MD05G1342200 MD15G1396900 MD15G1022500 MD13G1044600 MD05G1082000 MD03G1243800 MD00G1165700 MD15G1079900 MD15G1232500 MD12G1004600 MD15G1019000 MD08G1094900 MD11G1005200 MD06G1039500 MD06G1001500 MD13G1127100 MD09G1068200 MD07G1048900 MD14G1154900 MD11G1204900 MD14G1108400 MD01G1041500
MD15G1155800 MD06G1215500 MD05G1299100 MD12G1012600 MD16G1243300 MD08G1069500 MD10G1287900 MD15G1065800 MD15G1081100 MD04G1005500 MD06G1135700 MD06G1003000 MD05G1098800 MD01G1088300 MD05G1335900 MD15G1285600 MD05G1053000 MD07G1114000 MD09G1008800 MD05G1326500 MD03G1040500 MD16G1055100 MD04G1134600 MD13G1109800 MD03G1258200
MD05G1300700 MD15G1276300 MD02G1027700 MD10G1112400 MD13G1025200 MD15G1403600 MD06G1205900 MD09G1155900 MD02G1240400 MD02G1161200 MD05G1247000 MD10G1286400 MD02G1277600 MD08G1112900 MD10G1017800 MD08G1029900 MD03G1051900 MD02G1103800 MD07G1231000 MD15G1245200 MD15G1266700 MD10G1336100 MD05G1079100 MD05G1155500 MD16G1280500
MD02G1056800 MD01G1006400 MD03G1174600 MD04G1165400 MD03G1150800 MD14G1071200 MD07G1286800 MD00G1096600 MD01G1031100 MD01G1155100 MD07G1085000 MD04G1207500 MD08G1216500 MD09G1075900 MD09G1271400 MD02G1035700 MD02G1023000 MD13G1047100 MD00G1085300 MD10G1184100 MD01G1041900 MD02G1105900 MD17G1044400 MD09G1160200 MD09G1049000
MD14G1234500 MD15G1271200 MD15G1057700 MD01G1083400 MD15G1181800 MD15G1034200 MD10G1292100 MD15G1443500 MD07G1263500 MD10G1238200 MD16G1155800 MD03G1110900 MD02G1219900 MD13G1213100 MD11G1046000 MD07G1202700 MD06G1190900 MD16G1241700 MD08G1040100 MD06G1148900 MD11G1145000 MD03G1214000 MD06G1191600 MD15G1051400 MD02G1313400
MD08G1156300 MD01G1087000 MD07G1025800 MD06G1236800 MD04G1221900 MD07G1006400 MD13G1148200 MD01G1066000 MD14G1114200 MD17G1066600 MD03G1089700 MD08G1102800 MD01G1138100 MD09G1121700 MD02G1117800 MD11G1134700 MD15G1171100 MD11G1120400 MD08G1127200 MD03G1023900 MD17G1086600 MD15G1154600 MD05G1062200 MD05G1144000 MD10G1188100
MD14G1221800 MD03G1169900 MD17G1051300 MD02G1176200 MD05G1221100 MD15G1373500 MD13G1122900 MD15G1306400 MD01G1086800 MD05G1288800 MD05G1273300 MD05G1228100 MD09G1264800 MD17G1073800 MD06G1196400 MD04G1105200 MD05G1318600 MD07G1162900 MD16G1012800 MD12G1030200 MD12G1012700 MD06G1204100 MD12G1095300 MD16G1073300 MD15G1260600
MD05G1233400 MD07G1163700 MD10G1110500 MD01G1036800 MD14G1019200 MD12G1177000 MD06G1158900 MD16G1175400 MD14G1010600 MD13G1158000 MD13G1239300 MD00G1004500 MD10G1268800 MD08G1113200 MD07G1106300 MD07G1131400 MD03G1262500 MD13G1170200 MD15G1025900 MD01G1047400 MD11G1098000 MD16G1063200 MD02G1277900 MD00G1155000 MD01G1217600
MD08G1059000 MD02G1236700 MD04G1231600 MD15G1159400 MD07G1224200 MD16G1229600 MD03G1152300 MD06G1120000 MD17G1271400 MD08G1033100 MD12G1118100 MD06G1021000 MD16G1072800 MD17G1047900 MD10G1217300 MD16G1212300 MD09G1292300 MD02G1221000 MD13G1271600 MD17G1243400 MD02G1298200 MD01G1195600 MD11G1301200 MD11G1278900 MD13G1281000
MD09G1277900 MD05G1012000 MD16G1071400 MD15G1380900 MD02G1087900

Organelle machinery (118):
MD00G1041100 MD00G1084200 MD01G1173700 MD01G1215500 MD01G1223100 MD01G1240100 MD02G1004800 MD02G1127600 MD02G1278100 MD02G1279500 MD02G1279600 MD02G1279900 MD02G1280100 MD02G1280200 MD02G1280500 MD02G1280700 MD02G1280800 MD02G1281800 MD02G1281900 MD02G1283300 MD02G1285600 MD02G1285700 MD02G1295200 MD02G1302300 MD03G1086000
MD03G1188700 MD03G1271600 MD03G1280700 MD04G1005000 MD04G1005600 MD04G1143600 MD04G1234900 MD05G1041300 MD05G1066000 MD05G1145000 MD05G1244800 MD05G1254900 MD05G1278700 MD05G1278800 MD05G1280200 MD06G1085100 MD06G1183200 MD07G1021800 MD07G1022900 MD07G1031000 MD07G1032900 MD07G1033000 MD07G1046200 MD07G1047400 MD07G1047500
MD07G1047600 MD07G1047700 MD07G1047900 MD07G1048000 MD07G1048100 MD07G1048800 MD07G1050600 MD07G1240700 MD07G1285600 MD07G1311500 MD08G1108600 MD08G1159400 MD08G1180700 MD09G1014700 MD09G1076800 MD09G1112200 MD09G1167200 MD09G1189800 MD09G1283700 MD10G1082300 MD10G1144800 MD10G1151900 MD10G1208300 MD10G1208400 MD10G1226200
MD10G1235000 MD10G1236900 MD10G1257800 MD10G1258500 MD11G1204700 MD11G1292200 MD11G1301600 MD12G1058200 MD12G1111900 MD12G1115000 MD12G1157800 MD12G1158400 MD13G1005800 MD13G1055100 MD13G1060100 MD13G1086700 MD14G1036200 MD14G1059500 MD14G1059600 MD14G1059700 MD14G1059800 MD14G1088800 MD14G1088900 MD14G1100900 MD14G1106300
MD14G1162400 MD14G1189200 MD14G1214100 MD15G1089100 MD15G1148700 MD15G1148800 MD15G1366400 MD16G1002100 MD16G1054000 MD16G1071200 MD16G1086800 MD16G1087000 MD17G1015100 MD17G1067300 MD17G1102300 MD17G1161200 MD17G1172900 MD17G1216800

MapMan bin: RNA biosynthesis
Identifier: 15
Child terms with annotated genes: RNA biosynthesis > DNA-dependent RNA polymerase (Pol) complexes (53); RNA biosynthesis > RNA polymerase I-dependent transcription (10); RNA biosynthesis > RNA polymerase II-dependent transcription (281); RNA biosynthesis > RNA polymerase III-dependent transcription (35); RNA biosynthesis > transcriptional regulation (2655); RNA biosynthesis > organelle machinery (118)
